PHAs Metabolism in Streptomyces griseoplanus NRRL B 3064
Subsystem of EMBL GEMs Streptomyces griseoplanus NRRL B 3064, a genome-scale metabolic model of Streptomyces griseoplanus NRRL B 3064. It holds 8 reactions and 1 gene.
The model file names no subsystems; reactions are grouped by the subsystem or pathway that their identifiers have in BiGG, VMH, KEGG or MetaCyc, so a group may be only a fragment of its pathway.

- (R)-3-Hydroxydodecanoyl-[acyl-carrier protein] + CoA <-> Acyl carrier protein + (R)-3-Hydroxydodecanoyl-CoA in the cytosol. 3 Hydroxyacyl ACPCoA Transacylase, no gene assigned.
- (R)-3-Hydroxytetradecanoyl-[acyl-carrier protein] + CoA <-> Acyl carrier protein + (R)-3-hydroxytetradecanoyl-coa in the cytosol. 3 Hydroxyacyl ACPCoA Transacylase, no gene assigned.
- (R)-3-Hydroxyhexanoyl-[acyl-carrier protein] + CoA <-> Acyl carrier protein + (R)-Hydroxyhexanoyl-CoA in the cytosol. 3 Hydroxyacyl ACPCoA Transacylase, no gene assigned.
- (R)-3-Hydroxyoctanoyl-[acyl-carrier protein] + CoA <-> Acyl carrier protein + (R)-Hydroxyoctanoyl-CoA in the cytosol. 3 Hydroxyacyl ACPCoA Transacylase, no gene assigned.
- 3-Oxooctanoyl-CoA + H+ + NADPH <-> NADP+ + (R)-Hydroxyoctanoyl-CoA in the cytosol. 3R  3 Hydroxyacyl CoANADP oxidoreductase (EC 1.1.1.36), encoded by WP_055590870.1.
- 3-Oxohexanoyl-CoA + H+ + NADPH <-> NADP+ + (R)-Hydroxyhexanoyl-CoA in the cytosol. 3R  3 Hydroxyacyl CoANADP oxidoreductase (EC 1.1.1.36), encoded by WP_055590870.1.
- 3-Oxotetradecanoyl-CoA + H+ + NADPH <-> NADP+ + (R)-3-hydroxytetradecanoyl-coa in the cytosol. 3R  3 Hydroxyacyl CoANADP oxidoreductase (EC 1.1.1.36), encoded by WP_055590870.1.
- 3-Oxododecanoyl-CoA + H+ + NADPH <-> NADP+ + (R)-3-Hydroxydodecanoyl-CoA in the cytosol. R  Hydroxyacyl CoANADP oxidoreductase, encoded by WP_055590870.1.